EMBL GEMs Actinomadura oligospora ATCC 43269: Cysteine Metabolism
Organism: Actinomadura oligospora ATCC 43269
10 reactions and 18 genes.
The model file names no subsystems; reactions are grouped by the subsystem or pathway that their identifiers have in BiGG, VMH, KEGG or MetaCyc, so a group may be only a fragment of its pathway.

1. Alanyl aminopeptidase (cys-gly), EC 3.4.13.18
   Cys-Gly + H2O → L-Cysteine + Glycine  (cytosol)
   Genes: WP_026416175.1 or WP_034483355.1 or WP_051466984.1

2. Cysteine Desulfhydrase, EC 4.4.1.8
   L-Cysteine + H2O → Hydrogen sulfide + Ammonium + Pyruvate  (cytosol)
   Genes: WP_026412327.1 or WP_084336665.1

3. Cysteine synthase, EC 2.5.1.65
   O-Acetyl-L-serine + Hydrogen sulfide → Acetate + L-Cysteine + H+  (cytosol)
   Genes: WP_026414933.1 or WP_026415908.1 or WP_064744188.1 or WP_084336611.1

4. Sulfate adenyltransferase, EC 2.7.7.4
   ATP + GTP + H2O + Sulfate → Adenosine 5'-phosphosulfate + GDP + Phosphate + Diphosphate  (cytosol)
   Genes: WP_026414300.1 or (WP_026414382.1 and WP_026414383.1)

5. Adenylyl-sulfate kinase, EC 2.7.1.25
   Adenosine 5'-phosphosulfate + ATP → ADP + H+ + 3'-Phosphoadenylyl sulfate  (cytosol)
   Genes: WP_026414395.1 or (WP_026414382.1 and WP_026414383.1)

6. Phosphoadenylyl-sulfate reductase (thioredoxin), EC 1.8.4.8
   3'-Phosphoadenylyl sulfate + Reduced thioredoxin → 2 H+ + Adenosine 3',5'-bisphosphate + Sulfite + Oxidized thioredoxin  (cytosol)
   Genes: WP_026413543.1 or WP_026416737.1 or WP_084338626.1

7. 3',5'-bisphosphate nucleotidase, EC 3.1.3.7
   H2O + Adenosine 3',5'-bisphosphate → AMP + Phosphate  (cytosol)
   Genes: WP_026414381.1

8. Serine O-acetyltransferase, EC 2.3.1.30
   Acetyl-CoA + L-Serine ⇌ O-Acetyl-L-serine + CoA  (cytosol)
   Genes: WP_051466800.1

9. O-acetyl-L-serine sulfhydrylase, EC 2.5.1.47
   O-Acetyl-L-serine + Thiosulfate → Acetate + S-Sulfo-L-cysteine  (cytosol)
   Genes: WP_026414933.1

10. S-sulfo-L-cysteine sulfite lyase
   2 Reduced glutathione + S-Sulfo-L-cysteine → L-Cysteine + Oxidized glutathione + H+ + Sulfite  (cytosol)